DGKD
Organism: Homo sapiens

Predicted complexes listed under this subunit:
1. DGKD, FEZ1 [hu.MAP2]
2. DGKD, ZYG11A, FEZ1 [hu.MAP3]